D-ribose degradation in Chaetomium globosum CBS 148.51

Class: Carbohydrate metabolism. Proteins placed by automatic annotation (unreviewed entries).

Sub-pathway: D-ribose 5-phosphate from beta-D-ribopyranose
Step 2 of 2: ribokinase (EC 2.7.1.15). Genes: CHGG_04913 (Q2GZY3)
  D-ribose + ATP = D-ribose 5-phosphate + ADP + H(+) [RHEA:13697]
